Organism: Ostreococcus lucimarinus

Inferred computationally, by protein orthology, from the curated rice pathway; names of forms and residue numbers follow that pathway's proteins.

Steps:

(1) Fe(II) influx through NRAMP1 membrane transporter
Inputs: Fe2+ [extracellular region]
Outputs: Fe2+ [cytosol]
Catalysed by: NRAMP1 [plasma membrane], iron ion transmembrane transporter activity

Genes (1): NRAMP1

These steps make up the pathway: Iron uptake and transport in root vascular system
Plant Reactome R-OLU-9025727; GO: iron ion transport (GO:0006826)

Part of: Response to iron deficiency